Organism: Entomobacter blattae G55GP, genome GCF_014672835.1 (Alphaproteobacteria); 1 of 1 orthologous groups of one pathway present.

- Eda, 2-keto-3-deoxy-6-phosphogluconate aldolase (COG0800; EC 4.1.2.14): JGUZn3_RS05480 (WP_203414642.1, 207 aa)

Pathway or system: Entner-Doudoroff pathway.
